Organism: Tsukamurella asaccharolytica. Proteins placed by automatic annotation (unreviewed entries).

Member: 3-hydroxyisobutyrate dehydrogenase (EC 1.1.1.31). Genes: mmsB (FK529_16985, A0A5C5R515)
  3-hydroxy-2-methylpropanoate + NAD(+) = 2-methyl-3-oxopropanoate + NADH + H(+) [RHEA:17681]

Pathway: L-valine degradation (amino-acid degradation) in Tsukamurella asaccharolytica.
